Organism: Populus trichocarpa
Source: MapMan bin assignment (PLAZA 5.0)

Genes assigned to this bin (2):
- LOC7454881 (dihydropyrimidinase)
- LOC7480110 (dihydropyrimidinase)

MapMan bin: Nucleotide metabolism > pyrimidines > catabolism > dihydopyrimidine aminohydrolase (PYD2)
Identifier: 6.2.4.4
Parent bin: Nucleotide metabolism > pyrimidines > catabolism
